A KEGG organism pathway
Organism: Paraburkholderia dioscoreae (Prokaryotes > Bacteria > Betaproteobacteria > Paraburkholderia)
The steps and any description are KEGG's general ones. This genome's genes are matched to them by orthology.

Genes
* PDMSB3_1804: Beta-galactosidase/beta-glucuronidase [K01192; EC 3.2.1.25]
* PDMSB3_2197: conserved protein of unknown function [K13444; EC 1.8.3.7]

The pathway described above: Lysosome - Paraburkholderia dioscoreae
KEGG pathway pdio04142
Class: Cellular Processes > Transport and catabolism
